Fluorobenzoate degradation - Actinomadura parvosata subsp. kistnae
KEGG pathway noa00364
Organism: Actinomadura parvosata subsp. kistnae (Prokaryotes > Bacteria > Actinomycetota > Nonomuraea)
Derived from the reference map by orthology, which does not show that the pathway is active here.
Only part of this genome's gene assignments is listed here.
Class: Metabolism > Xenobiotics biodegradation and metabolism

Reactions
* 5-Fluoromuconolactone => 2-Maleylacetate. 5-Fluoromuconolactone + H2O <=> 2-Maleylacetate + Hydrofluoric acid (R08120, EC 3.1.1.45). Catalysed by carboxymethylenebutenolidase: BKM31_34730, BKM31_47330.
* 4-Fluoromuconolactone => 2-Maleylacetate. 4-Fluoromuconolactone + H2O <=> 2-Maleylacetate + Hydrofluoric acid (R08121, EC 3.1.1.45). Catalysed by carboxymethylenebutenolidase: BKM31_34730, BKM31_47330.
